Lipoprotein biosynthesis (signal peptide cleavage) in Vibrio tetraodonis subsp. pristinus

Class: Protein modification. Proteins placed by automatic annotation (unreviewed entries).

Other members. Genes: lspA (GTG28_17065, A0A6L8LXW2)
